# Akkermansia muciniphila AMDK-3

Carbohydrate-active enzymes of this genome, by CAZy family (locus or protein name [GenBank protein]).
Taxonomy ID: 239935
Lineage: cellular organisms; Bacteria; Pseudomonadati; PVC group; Verrucomicrobiota; Verrucomicrobiia; Verrucomicrobiales; Akkermansiaceae; Akkermansia
Glycoside Hydrolases (GH) in 59 proteins; GlycosylTransferases (GT) in 46 proteins; Polysaccharide Lyases (PL) in 1 proteins; Carbohydrate Esterases (CE) in 4 proteins; Carbohydrate-Binding Modules (CBM) in 6 proteins

GH2
  CUB96_02440 [AYR29847.1]
  CUB96_06940 [AYR30598.1]
  CUB96_06950 [AYR30600.1]
  CUB96_11500 [AYR31373.1]
  CUB96_06945 [AYR30599.1]
GH3
  CUB96_04475 [AYR30183.1]
GH13
  CUB96_06145 [AYR30463.1]
  CUB96_06470 [AYR31570.1]
  CUB96_07090 [AYR30624.1]
GH16
  CUB96_00090 [AYR29433.1]
  CUB96_11200 [AYR31327.1]
  CUB96_04480 [AYR30184.1]
GH18
  CUB96_04190 [AYR30132.1]
GH20
  CUB96_01855 [AYR29740.1]
  CUB96_02010 [AYR29768.1]
  CUB96_04985 [AYR30273.1]
  CUB96_11230 [AYR31331.1]
  CUB96_10385 [AYR31190.1]
  CUB96_06930 [AYR30597.1]
  CUB96_05510 [AYR30361.1]
  CUB96_04980 [AYR31537.1]
  CUB96_06125 [AYR30459.1]
  CUB96_04275 [AYR30146.1]
  CUB96_04330 [AYR30157.1]
GH27
  CUB96_09570 [AYR31053.1]
GH29
  CUB96_01880 [AYR29743.1]
  CUB96_03245 [AYR29977.1]
  CUB96_11350 (fragment) [AYR31352.1]
  CUB96_04055 [AYR30111.1]
GH31
  CUB96_05805 [AYR30407.1]
GH31+CBM32
  CUB96_10505 [AYR31212.1]
GH33
  CUB96_00625 [AYR29523.1]
  CUB96_06005 [AYR30437.1]
GH35
  CUB96_11775 (fragment) [AYR31420.1]
  CUB96_11780 (fragment) [AYR31421.1]
GH35+CBM32
  CUB96_06830 [AYR30583.1]
GH36
  CUB96_02900 [AYR29917.1]
  CUB96_01210 [AYR29625.1]
  CUB96_11305 [AYR31343.1]
GH43
  CUB96_00235 [AYR31461.1]
GH57
  CUB96_05815 [AYR30409.1]
GH63
  CUB96_09145 [AYR30985.1]
GH77
  CUB96_07185 [AYR30642.1]
GH84
  CUB96_03795 [AYR30073.1]
GH89
  CUB96_03750 [AYR30065.1]
  CUB96_09370 (fragment) [AYR31023.1]
  CUB96_09365 (fragment) [AYR31022.1]
GH95
  CUB96_03040 [AYR29944.1]
  CUB96_09920 [AYR31111.1]
GH97
  CUB96_08265 [AYR30831.1]
GH105
  CUB96_11260 [AYR31337.1]
GH109
  CUB96_10960 [AYR31288.1]
  CUB96_04020 [AYR30105.1]
GH110
  CUB96_08020 [AYR30789.1]
GH123
  CUB96_11615 [AYR31393.1]
GH141
  CUB96_05945 (fragment) [AYR30428.1]
GH177
  CUB96_09420 [AYR31028.1]
GH181
  CUB96_07585 [AYR30712.1]
GT2
  CUB96_01305 [AYR29641.1]
  CUB96_00570 [AYR29514.1]
  CUB96_00575 [AYR29515.1]
  CUB96_04565 [AYR30199.1]
  CUB96_11855 [AYR31434.1]
  CUB96_10840 [AYR31264.1]
  CUB96_04630 [AYR30210.1]
  CUB96_10190 [AYR31155.1]
  CUB96_07400 [AYR30679.1]
  CUB96_11870 [AYR31436.1]
  CUB96_10825 [AYR31261.1]
  CUB96_10850 [AYR31266.1]
  CUB96_07395 [AYR30678.1]
GT4
  CUB96_01615 [AYR29697.1]
  CUB96_05810 [AYR30408.1]
  CUB96_04585 [AYR30202.1]
  CUB96_11845 [AYR31432.1]
  CUB96_04625 [AYR30209.1]
  CUB96_10150 [AYR31148.1]
  CUB96_04615 [AYR30207.1]
  CUB96_04620 [AYR30208.1]
  CUB96_08365 [AYR30848.1]
  CUB96_04590 [AYR30203.1]
GT8
  CUB96_00565 [AYR29513.1]
  CUB96_10860 (fragment) [AYR31268.1]
  CUB96_10865 (fragment) [AYR31269.1]
  CUB96_11875 [AYR31437.1]
GT9
  CUB96_11865 [AYR31435.1]
GT10
  CUB96_11840 [AYR31431.1]
GT11
  CUB96_10845 [AYR31265.1]
  CUB96_09810 [AYR31095.1]
GT19
  CUB96_04800 [AYR30240.1]
GT26
  CUB96_11180 (fragment) [AYR31323.1]
  CUB96_11175 (fragment) [AYR31322.1]
GT28
  CUB96_00440 (MurG) [AYR29491.1]
  CUB96_10685 [AYR31237.1]
GT30
  CUB96_01445 [AYR29666.1]
GT32
  CUB96_09805 [AYR31094.1]
GT35
  CUB96_02780 [AYR29899.1]
GT51
  CUB96_03080 [AYR29952.1]
  CUB96_04400 (fragment) [AYR30171.1]
  CUB96_09255 [AYR31002.1]
GT119
  CUB96_00445 [AYR29492.1]
GTnc
  CUB96_00545 [AYR29510.1]
  CUB96_04600 [AYR30204.1]
  CUB96_11830 [AYR31429.1]
PL38
  CUB96_11740 [AYR31416.1]
CE4
  CUB96_07825 [AYR30753.1]
CE9
  CUB96_10810 (NagA) [AYR31258.1]
CE11
  CUB96_05540 [AYR30367.1]
CE20
  CUB96_01555 [AYR29685.1]
CBM32
  CUB96_11610 [AYR31392.1]
CBM50
  CUB96_11515 [AYR31375.1]
CBM51+GH110
  CUB96_01410 [AYR29660.1]
CBMnc
  CUB96_08160 [AYR30814.1]